16S rRNA modification in Proteiniclasticum QWL-01

Genome GCF_029590275.1 (Clostridia); 10 of 16 orthologous groups present.

- RsmA, 16S rRNA A1518 and A1519 N6-dimethyltransferase RsmA/KsgA/DIM1 (COG0030; EC 2.1.1.182): P6M73_RS11175 (WP_277853130.1, 263 aa), P6M73_RS15010 (WP_277853828.1, 283 aa)
- RsmB, 16S rRNA C967 or C1407 C5-methylase, RsmB/RsmF family (COG0144; EC 2.1.1.176): P6M73_RS07180 (WP_277855428.1, 445 aa)
- RsmD, 16S rRNA G966 N2-methylase RsmD (COG0742; EC 2.1.1.171): P6M73_RS07240 (WP_277855439.1, 197 aa)
- RsmE, 16S rRNA U1498 N3-methylase RsmE (COG1385; EC 2.1.1.193): P6M73_RS06645 (WP_277855328.1, 256 aa)
- RsmG, 16S rRNA G527 N7-methylase RsmG (COG0357; EC 2.1.1.170): P6M73_RS00195 (WP_277854176.1, 247 aa), P6M73_RS16760 (WP_277854146.1, 268 aa)
- RmsH, 16S rRNA C1402 N4-methylase RsmH (COG0275; EC 2.1.1.199): P6M73_RS07055 (WP_277855742.1, 318 aa), P6M73_RS10510 (WP_277853012.1, 367 aa)
- RsmI, 16S rRNA C1402 (ribose-2'-O) methylase RsmI (COG0313; EC 2.1.1.198): P6M73_RS13785 (WP_277853608.1, 282 aa)
- RimM, 16S rRNA maturation factor RimM (COG0806): P6M73_RS07395 (WP_277855469.1, 169 aa)
- RsuA, 16S rRNA U516 or 23S rRNA U2605 pseudouridylate synthase RsuA (COG1187; EC 5.4.99.19): P6M73_RS12645 (WP_277853393.1, 269 aa), P6M73_RS13675 (WP_277853586.1, 247 aa)
- YbeY, 16S rRNA maturation RNase YbeY (COG0319): P6M73_RS06700 (WP_277855338.1, 167 aa)
Not found in this genome: RsmC (COG2813), IMP4 (COG2136), Nop10 (COG2260), Tsr3 (COG2042), GAR1 (COG3277), RlmE (COG0293)
